L-serine biosynthesis in Rufibacter tibetensis

Class: Amino-acid biosynthesis. Proteins placed by automatic annotation (unreviewed entries).

Sub-pathway: L-serine from 3-phospho-D-glycerate
Step 1 of 3: phosphoglycerate dehydrogenase (EC 1.1.1.95); 2-oxoglutarate reductase (EC 1.1.1.399). Genes: DC20_09795 (A0A0P0CCD5)
  (2R)-3-phosphoglycerate + NAD(+) = 3-phosphooxypyruvate + NADH + H(+) [RHEA:12641]
  (R)-2-hydroxyglutarate + NAD(+) = 2-oxoglutarate + NADH + H(+) [RHEA:49612]
Step 2 of 3: phosphoserine transaminase (EC 2.6.1.52). Genes: DC20_09800 (A0A0N7HWG9)
  O-phospho-L-serine + 2-oxoglutarate = 3-phosphooxypyruvate + L-glutamate [RHEA:14329]
  4-(phosphooxy)-L-threonine + 2-oxoglutarate = (R)-3-hydroxy-2-oxo-4-phosphooxybutanoate + L-glutamate [RHEA:16573]
